# Secondary metabolism > phenolics > p-coumaroyl-CoA biosynthesis > phenylalanine ammonia lyase activity > substrate(PAL) adaptor of regulatory SCF ubiquitin ligase (SAGL1)

Organism: Spirodela polyrhiza
Source: MapMan bin assignment (MapMan store resource 545)

Genes assigned to this bin (2):
- spipo24g0017300
- spipo21g0002800

Identifier: 9.2.1.1.3
Parent bin: Secondary metabolism > phenolics > p-coumaroyl-CoA biosynthesis > phenylalanine ammonia lyase activity
